Pyridoxal 5'-phosphate salvage in Massilia psychrophila

Class: Cofactor metabolism. Proteins placed by automatic annotation (unreviewed entries).

Sub-pathway: pyridoxal 5'-phosphate from pyridoxine 5'-phosphate
Step 1 of 1: pyridoxal 5'-phosphate synthase (EC 1.4.3.5). Genes: pdxH (CR103_00975, A0A2G8T745)
  pyridoxine 5'-phosphate + O2 = pyridoxal 5'-phosphate + H2O2 [RHEA:15149]
  pyridoxamine 5'-phosphate + O2 + H2O = pyridoxal 5'-phosphate + H2O2 + NH4(+) [RHEA:15817]
